MapMan bin: Plant reproduction > endosperm formation > endosperm formation factor (GLAUCE)
Species: Solanum lycopersicum
Database: MapMan bin assignment (MapMan store resource 539)
Identifier: 28.5.1
Parent bin: Plant reproduction > endosperm formation

Genes assigned to this bin (1):
- Solyc11g008630
